Organism: Planctopirus ephydatiae. Proteins placed by automatic annotation (unreviewed entries).

Sub-pathway: formate from formaldehyde (H(4)MPT route)
Step 3 of 5: methenyltetrahydromethanopterin cyclohydrolase (EC 3.5.4.27). Genes: mch (Spb1_33570, A0A518GS47)
  5,10-methenyl-5,6,7,8-tetrahydromethanopterin + H2O = N(5)-formyl-5,6,7,8-tetrahydromethanopterin + H(+) [RHEA:19053]
Step 4 of 5: formylmethanofuran--tetrahydromethanopterin N-formyltransferase (EC 2.3.1.101). Genes: fhcD (Spb1_16490, A0A518GMG2)
  N-formylmethanofuran + 5,6,7,8-tetrahydromethanopterin + H(+) = N(5)-formyl-5,6,7,8-tetrahydromethanopterin + methanofuran [RHEA:18061]

Pathway: formaldehyde degradation (one-carbon metabolism) in Planctopirus ephydatiae.
